Tetrahydrofolate biosynthesis in [Clostridium] scindens ATCC 35704

Class: Cofactor biosynthesis. Proteins placed by automatic annotation (unreviewed entries).

Sub-pathway: 2-amino-4-hydroxy-6-hydroxymethyl-7,8-dihydropteridine diphosphate from 7,8-dihydroneopterin triphosphate
Step 4 of 4: 2-amino-4-hydroxy-6-hydroxymethyldihydropteridine diphosphokinase (EC 2.7.6.3); dihydroneopterin aldolase (EC 4.1.2.25). Genes: sulD (HDCHBGLK_03410, B0NCH0)
  6-hydroxymethyl-7,8-dihydropterin + ATP = (7,8-dihydropterin-6-yl)methyl diphosphate + AMP + H(+) [RHEA:11412]
  7,8-dihydroneopterin = 6-hydroxymethyl-7,8-dihydropterin + glycolaldehyde [RHEA:10540]

Sub-pathway: 7,8-dihydrofolate from 2-amino-4-hydroxy-6-hydroxymethyl-7,8-dihydropteridine diphosphate and 4-aminobenzoate
Step 1 of 2: dihydropteroate synthase (EC 2.5.1.15). Genes: folP (HDCHBGLK_03409, B0NCH1)
  (7,8-dihydropterin-6-yl)methyl diphosphate + 4-aminobenzoate = 7,8-dihydropteroate + diphosphate [RHEA:19949]

Sub-pathway: 5,6,7,8-tetrahydrofolate from 7,8-dihydrofolate
Step 1 of 1: dihydrofolate reductase (EC 1.5.1.3). Genes: folA (HDCHBGLK_01250, A0A494WNX2), dfrD (HDCHBGLK_03397, A0A494WPN2)
  (6S)-5,6,7,8-tetrahydrofolate + NADP(+) = 7,8-dihydrofolate + NADPH + H(+) [RHEA:15009]
